# O-Antigen repeat unit biosynthesis - Nibribacter ruber
KEGG pathway nib00542
Organism: Nibribacter ruber (Prokaryotes > Bacteria > Bacteroidota > Nibribacter)
The steps and any description are KEGG's general ones. This genome's genes are matched to them by orthology.
Class: Metabolism > Glycan biosynthesis and metabolism

[Genes]
* GU926_10755: undecaprenyl/decaprenyl-phosphate alpha-N-acetylglucosaminyl 1-phosphate transferase [K02851; EC 2.7.8.33, 2.7.8.35]
